XMP biosynthesis via de novo pathway in Gossypium anomalum

Class: Purine metabolism. Proteins placed by automatic annotation (unreviewed entries).

Sub-pathway: XMP from IMP
Step 1 of 1: IMP dehydrogenase (EC 1.1.1.205). Genes: CXB51_036724 (A0A8J6CGF7)
  IMP + NAD(+) + H2O = XMP + NADH + H(+) [RHEA:11708]
